Valine, leucine and isoleucine biosynthesis - Volvox carteri f. nagariensis
KEGG pathway vcn00290
Organism: Volvox carteri f. nagariensis (Eukaryotes > Plants > Green algae > Chlorophyceae)
Projected from a reference pathway through KEGG orthologs, so not all of it need apply to this organism.
Class: Metabolism > Amino acid metabolism

## Valine/isoleucine biosynthesis, pyruvate => valine / 2-oxobutanoate => isoleucine (module M00019, complete in this genome)
(1) Pyruvate => (S)-2-Acetolactate. (S)-2-Acetolactate + CO2 <=> 2 Pyruvate (R00226, EC 2.2.1.6). Catalysed by acetolactate synthase I/II/III large subunit: VOLCADRAFT_73117; acetolactate synthase I/III small subunit: VOLCADRAFT_73781.
(2) (S)-2-Acetolactate <=> 3-Hydroxy-3-methyl-2-oxobutanoic acid (R05071, EC 1.1.1.86). Catalysed by ketol-acid reductoisomerase: VOLCADRAFT_74529.
(3) 3-Hydroxy-3-methyl-2-oxobutanoic acid <=> (R)-2,3-Dihydroxy-3-methylbutanoate. (R)-2,3-Dihydroxy-3-methylbutanoate + NADP+ <=> 3-Hydroxy-3-methyl-2-oxobutanoic acid + NADPH + H+ (R04440, EC 1.1.1.86). Catalysed by ketol-acid reductoisomerase: VOLCADRAFT_74529.
  Alternative to steps 2-3: (S)-2-Acetolactate => (R)-2,3-Dihydroxy-3-methylbutanoate. (R)-2,3-Dihydroxy-3-methylbutanoate + NADP+ <=> (S)-2-Acetolactate + NADPH + H+ (R04439, EC 1.1.1.86). Catalysed by ketol-acid reductoisomerase: VOLCADRAFT_74529.
(4) (R)-2,3-Dihydroxy-3-methylbutanoate => 3-Methyl-2-oxobutanoic acid. (R)-2,3-Dihydroxy-3-methylbutanoate <=> 3-Methyl-2-oxobutanoic acid + H2O (R04441, EC 4.2.1.9). Catalysed by dihydroxy-acid dehydratase: VOLCADRAFT_77661.
(5) 3-Methyl-2-oxobutanoic acid => L-Valine. L-Valine + 2-Oxoglutarate <=> 3-Methyl-2-oxobutanoic acid + L-Glutamate (R01214, EC 2.6.1.42). Catalysed by branched-chain amino acid aminotransferase: bca3 (VOLCADRAFT_102054), bca1 (VOLCADRAFT_43047), bca2 (VOLCADRAFT_81943).
(6) New starting compound: 2-Oxobutanoate => (S)-2-Aceto-2-hydroxybutanoate. Pyruvate + 2-Oxobutanoate <=> (S)-2-Aceto-2-hydroxybutanoate + CO2 (R08648, EC 2.2.1.6). Catalysed by acetolactate synthase I/II/III large subunit: VOLCADRAFT_73117; acetolactate synthase I/III small subunit: VOLCADRAFT_73781.
(7) (S)-2-Aceto-2-hydroxybutanoate <=> (R)-3-Hydroxy-3-methyl-2-oxopentanoate (R05069, EC 1.1.1.86). Catalysed by ketol-acid reductoisomerase: VOLCADRAFT_74529.
(8) (R)-3-Hydroxy-3-methyl-2-oxopentanoate <=> (R)-2,3-Dihydroxy-3-methylpentanoate. (R)-2,3-Dihydroxy-3-methylpentanoate + NADP+ <=> (R)-3-Hydroxy-3-methyl-2-oxopentanoate + NADPH + H+ (R05068, EC 1.1.1.86). Catalysed by ketol-acid reductoisomerase: VOLCADRAFT_74529.
(9) (R)-2,3-Dihydroxy-3-methylpentanoate => (S)-3-Methyl-2-oxopentanoic acid. (R)-2,3-Dihydroxy-3-methylpentanoate <=> (S)-3-Methyl-2-oxopentanoic acid + H2O (R05070, EC 4.2.1.9). Catalysed by dihydroxy-acid dehydratase: VOLCADRAFT_77661.
(10) (S)-3-Methyl-2-oxopentanoic acid => L-Isoleucine. L-Isoleucine + 2-Oxoglutarate <=> (S)-3-Methyl-2-oxopentanoic acid + L-Glutamate (R02199, EC 2.6.1.42). Catalysed by branched-chain amino acid aminotransferase: bca3, bca1, bca2.

## Leucine biosynthesis, 2-oxoisovalerate => 2-oxoisocaproate (module M00432, partly present)
(1) 3-Methyl-2-oxobutanoic acid + Acetyl-CoA => alpha-Isopropylmalate. alpha-Isopropylmalate + CoA <=> Acetyl-CoA + 3-Methyl-2-oxobutanoic acid + H2O (R01213, EC 2.3.3.13). Catalysed by 2-isopropylmalate synthase: VOLCADRAFT_78720.
(2) alpha-Isopropylmalate <=> (2R,3S)-3-Isopropylmalate. alpha-Isopropylmalate <=> 2-Isopropylmaleate + H2O (R03968, EC 4.2.1.33). Catalysed by 3-isopropylmalate/(R)-2-methylmalate dehydratase large subunit: VOLCADRAFT_75999. Then: (2R,3S)-3-Isopropylmalate <=> 2-Isopropylmaleate + H2O (R04001, EC 4.2.1.33). Catalysed by 3-isopropylmalate/(R)-2-methylmalate dehydratase large subunit: VOLCADRAFT_75999.
(3) (2R,3S)-3-Isopropylmalate => 4-Methyl-2-oxopentanoate. (2R,3S)-3-Isopropylmalate + NAD+ <=> (2S)-2-Isopropyl-3-oxosuccinate + NADH + H+ (R04426, EC 1.1.1.85). Catalysed by 3-isopropylmalate dehydrogenase: VOLCADRAFT_106647. Then: 4-Methyl-2-oxopentanoate + CO2 <=> (2S)-2-Isopropyl-3-oxosuccinate (R01652). Non-enzymatic.

## Further reactions
  L-Threonine => 2-Oxobutanoate. L-Threonine <=> 2-Oxobutanoate + Ammonia (R00996, EC 4.3.1.19). Catalysed by threonine dehydratase: VOLCADRAFT_108615, VOLCADRAFT_88765.
  (R)-2-Methylmalate => 2-Methylmaleate. (R)-2-Methylmalate <=> 2-Methylmaleate + H2O (R03896, EC 4.2.1.35). Catalysed by 3-isopropylmalate/(R)-2-methylmalate dehydratase large subunit: VOLCADRAFT_75999.
  2-Methylmaleate => D-erythro-3-Methylmalate. 2-Methylmaleate + H2O <=> D-erythro-3-Methylmalate (R03898, EC 4.2.1.35). Catalysed by 3-isopropylmalate/(R)-2-methylmalate dehydratase large subunit: VOLCADRAFT_75999.
  D-erythro-3-Methylmalate => 2-Oxobutanoate. 2-Oxobutanoate + CO2 + NADH + H+ <=> D-erythro-3-Methylmalate + NAD+ (R00994, EC 1.1.1.85). Catalysed by 3-isopropylmalate dehydrogenase: VOLCADRAFT_106647.
  L-Leucine <=> 4-Methyl-2-oxopentanoate. L-Leucine + 2-Oxoglutarate <=> 4-Methyl-2-oxopentanoate + L-Glutamate (R01090, EC 2.6.1.42). Catalysed by branched-chain amino acid aminotransferase: bca3, bca1, bca2.

## Compounds on the reference map, across all species
Pyruvate; Acetyl-CoA; 2-Oxobutanoate; L-Leucine; 3-Methyl-2-oxobutanoic acid; L-Valine; L-Threonine; 4-Methyl-2-oxopentanoate; L-Isoleucine; (S)-3-Methyl-2-oxopentanoic acid; 2-Methylmaleate; alpha-Isopropylmalate; (R)-2-Methylmalate; 2-Isopropylmaleate; 3-Hydroxy-3-methyl-2-oxobutanoic acid; (2S)-2-Isopropyl-3-oxosuccinate; (R)-2,3-Dihydroxy-3-methylbutanoate; (2R,3S)-3-Isopropylmalate; (S)-2-Aceto-2-hydroxybutanoate; (R)-2,3-Dihydroxy-3-methylpentanoate; (S)-2-Acetolactate; D-erythro-3-Methylmalate; (R)-3-Hydroxy-3-methyl-2-oxopentanoate

## Modules complete in this genome
  Valine/isoleucine biosynthesis, pyruvate => valine / 2-oxobutanoate => isoleucine (M00019)
  Isoleucine biosynthesis, threonine => 2-oxobutanoate => isoleucine (M00570)

## Related pathways
  Glycine, serine and threonine metabolism; Valine, leucine and isoleucine degradation; Pyruvate metabolism
